Organism: Micromonospora halophytica. Proteins placed by automatic annotation (unreviewed entries).

Sub-pathway: (S)-tetrahydrodipicolinate from L-aspartate
Step 1 of 4: aspartate kinase (EC 2.7.2.4). Genes: GA0070560_11050 (A0A1C5ICK0)
  L-aspartate + ATP = 4-phospho-L-aspartate + ADP [RHEA:23776]
Step 2 of 4: aspartate-semialdehyde dehydrogenase (EC 1.2.1.11). Genes: asd (GA0070560_11051, A0A1C5ICB7), asd (GA0070560_1215, A0A1C5J441)
  L-aspartate 4-semialdehyde + phosphate + NADP(+) = 4-phospho-L-aspartate + NADPH + H(+) [RHEA:24284]
Step 3 of 4: 4-hydroxy-tetrahydrodipicolinate synthase (EC 4.3.3.7). Genes: dapA (GA0070560_107200, A0A1C5I365)
  L-aspartate 4-semialdehyde + pyruvate = (2S,4S)-4-hydroxy-2,3,4,5-tetrahydrodipicolinate + H2O + H(+) [RHEA:34171]
Step 4 of 4: 4-hydroxy-tetrahydrodipicolinate reductase (EC 1.17.1.8). Genes: dapB (GA0070560_107210, A0A1C5I349)
  (S)-2,3,4,5-tetrahydrodipicolinate + NADP(+) + H2O = (2S,4S)-4-hydroxy-2,3,4,5-tetrahydrodipicolinate + NADPH + H(+) [RHEA:35331]
  (S)-2,3,4,5-tetrahydrodipicolinate + NAD(+) + H2O = (2S,4S)-4-hydroxy-2,3,4,5-tetrahydrodipicolinate + NADH + H(+) [RHEA:35323]

Sub-pathway: LL-2,6-diaminopimelate from (S)-tetrahydrodipicolinate (succinylase route)
Step 1 of 3: 2,3,4,5-tetrahydropyridine-2,6-dicarboxylate N-succinyltransferase (EC 2.3.1.117). Genes: dapD (GA0070560_101174, A0A1C5GJX1)
  (S)-2,3,4,5-tetrahydrodipicolinate + succinyl-CoA + H2O = (S)-2-succinylamino-6-oxoheptanedioate + CoA [RHEA:17325]

Sub-pathway: DL-2,6-diaminopimelate from LL-2,6-diaminopimelate
Step 1 of 1: diaminopimelate epimerase (EC 5.1.1.7). Genes: dapF (GA0070560_107145, A0A1C5I208)
  (2S,6S)-2,6-diaminopimelate = meso-2,6-diaminopimelate [RHEA:15393]

Sub-pathway: L-lysine from DL-2,6-diaminopimelate
Step 1 of 1: diaminopimelate decarboxylase (EC 4.1.1.20). Genes: lysA (GA0070560_10142, A0A1C5GJ71)
  meso-2,6-diaminopimelate + H(+) = L-lysine + CO2 [RHEA:15101]

Pathway: L-lysine biosynthesis via DAP pathway (amino-acid biosynthesis) in Micromonospora halophytica.
